Pantothenate/CoA biosynthesis in Hymenobacter swuensis DY53

Genome GCF_000576555.1 (Bacteroidota); 5 of 13 orthologous groups present.

- PanB, Ketopantoate hydroxymethyltransferase (COG0413; EC 2.1.2.11): HSW_RS16995 (WP_044002947.1, 271 aa)
- PanD, Aspartate 1-decarboxylase (COG0853; EC 4.1.1.11): HSW_RS22100 (WP_019948715.1, 115 aa)
- PanC, Pantothenate synthetase (pantoate--beta-alanine ligase, AMP-forming) (COG0414; EC 6.3.2.1): HSW_RS22095 (WP_044003931.1, 282 aa)
- CoaD, Phosphopantetheine adenylyltransferase (COG0669; EC 2.7.7.3): HSW_RS15420 (WP_044002645.1, 156 aa)
- CoaE, Dephospho-CoA kinase (COG0237; EC 2.7.1.24): HSW_RS21300 (WP_044003767.1, 197 aa)
Not found in this genome: PanE (COG1893), GadA (COG0076), aPPS (COG1701), CoaA (COG1072), PanK (COG5146), PoK (COG1829), CoaBC (COG0452), CAB4 (COG1019)
